Nucleotide metabolism > purines > GMP biosynthesis
Saccharum spontaneum, MapMan bin assignment (PLAZA 5.0)

Identifier: 6.1.2
Parent bin: Nucleotide metabolism > purines
Child terms with annotated genes: Nucleotide metabolism > purines > GMP biosynthesis > AMP deaminase activities (6); Nucleotide metabolism > purines > GMP biosynthesis > IMP dehydrogenase (IMPDH) (5)

Nucleotide metabolism > purines > GMP biosynthesis > AMP deaminase activities (6):
- Sspon.02G0000320-1A
- Sspon.02G0000320-2D
- Sspon.02G0001690-1A
- Sspon.02G0001690-2C
- Sspon.07G0010030-1A
- Sspon.07G0010030-1T

Nucleotide metabolism > purines > GMP biosynthesis > IMP dehydrogenase (IMPDH) (5):
- Sspon.01G0029440-3C
- Sspon.01G0029440-4D
- Sspon.01G0029440-1P
- Sspon.01G0029440-1A
- Sspon.01G0029440-2B
